A KEGG organism pathway
Organism: Christiangramia fulva (Prokaryotes > Bacteria > Bacteroidota > Christiangramia)
Projected from a reference pathway through KEGG orthologs, so not all of it need apply to this organism.

[Reaction sequence 1]
1. 5-Phospho-alpha-D-ribose 1-diphosphate + L-Glutamine => 5-Phosphoribosylamine. 5-Phosphoribosylamine + Diphosphate + L-Glutamate <=> L-Glutamine + 5-Phospho-alpha-D-ribose 1-diphosphate + H2O (R01072, EC 2.4.2.14). Catalysed by amidophosphoribosyltransferase: C7S20_05190.
2. 5-Phosphoribosylamine => 5'-Phosphoribosylglycinamide. ATP + 5-Phosphoribosylamine + Glycine <=> ADP + Orthophosphate + 5'-Phosphoribosylglycinamide (R04144, EC 6.3.4.13). Catalysed by phosphoribosylamine---glycine ligase: C7S20_06010.
3. 5'-Phosphoribosylglycinamide => 5'-Phosphoribosyl-N-formylglycinamide. 10-Formyltetrahydrofolate + 5'-Phosphoribosylglycinamide <=> Tetrahydrofolate + 5'-Phosphoribosyl-N-formylglycinamide (R04325, EC 2.1.2.2). Catalysed by phosphoribosylglycinamide formyltransferase 1: purN (C7S20_05175).
4. 5'-Phosphoribosyl-N-formylglycinamide => 2-(Formamido)-N1-(5'-phosphoribosyl)acetamidine. ATP + 5'-Phosphoribosyl-N-formylglycinamide + L-Glutamine + H2O <=> ADP + Orthophosphate + 2-(Formamido)-N1-(5'-phosphoribosyl)acetamidine + L-Glutamate (R04463, EC 6.3.5.3). Catalysed by phosphoribosylformylglycinamidine synthase: C7S20_16230.
5. 2-(Formamido)-N1-(5'-phosphoribosyl)acetamidine => Aminoimidazole ribotide. ATP + 2-(Formamido)-N1-(5'-phosphoribosyl)acetamidine <=> ADP + Orthophosphate + Aminoimidazole ribotide (R04208, EC 6.3.3.1). Catalysed by phosphoribosylformylglycinamidine cyclo-ligase: C7S20_10640.
6. Aminoimidazole ribotide => 5-Carboxyamino-1-(5-phospho-D-ribosyl)imidazole. ATP + Aminoimidazole ribotide + HCO3- <=> ADP + Orthophosphate + 5-Carboxyamino-1-(5-phospho-D-ribosyl)imidazole (R07404, EC 6.3.4.18). Catalysed by 5-(carboxyamino)imidazole ribonucleotide synthase: C7S20_02245.
7. 5-Carboxyamino-1-(5-phospho-D-ribosyl)imidazole <=> 1-(5-Phospho-D-ribosyl)-5-amino-4-imidazolecarboxylate (R07405, EC 5.4.99.18). Catalysed by 5-(carboxyamino)imidazole ribonucleotide mutase: purE (C7S20_02250).
8. 1-(5-Phospho-D-ribosyl)-5-amino-4-imidazolecarboxylate <=> 1-(5'-Phosphoribosyl)-5-amino-4-(N-succinocarboxamide)-imidazole. ATP + 1-(5-Phospho-D-ribosyl)-5-amino-4-imidazolecarboxylate + L-Aspartate <=> ADP + Orthophosphate + 1-(5'-Phosphoribosyl)-5-amino-4-(N-succinocarboxamide)-imidazole (R04591, EC 6.3.2.6). Catalysed by phosphoribosylaminoimidazole-succinocarboxamide synthase: C7S20_16640.
9. 1-(5'-Phosphoribosyl)-5-amino-4-(N-succinocarboxamide)-imidazole <=> 1-(5'-Phosphoribosyl)-5-amino-4-imidazolecarboxamide. 1-(5'-Phosphoribosyl)-5-amino-4-(N-succinocarboxamide)-imidazole <=> Fumarate + 1-(5'-Phosphoribosyl)-5-amino-4-imidazolecarboxamide (R04559, EC 4.3.2.2). Catalysed by adenylosuccinate lyase: C7S20_16035.
10. 1-(5'-Phosphoribosyl)-5-amino-4-imidazolecarboxamide => 1-(5'-Phosphoribosyl)-5-formamido-4-imidazolecarboxamide. 10-Formyltetrahydrofolate + 1-(5'-Phosphoribosyl)-5-amino-4-imidazolecarboxamide <=> Tetrahydrofolate + 1-(5'-Phosphoribosyl)-5-formamido-4-imidazolecarboxamide (R04560, EC 2.1.2.3). Catalysed by phosphoribosylaminoimidazolecarboxamide formyltransferase / IMP cyclohydrolase: C7S20_02995.
11. 1-(5'-Phosphoribosyl)-5-formamido-4-imidazolecarboxamide <=> IMP. IMP + H2O <=> 1-(5'-Phosphoribosyl)-5-formamido-4-imidazolecarboxamide (R01127, EC 3.5.4.10). Catalysed by phosphoribosylaminoimidazolecarboxamide formyltransferase / IMP cyclohydrolase: C7S20_02995.

[Reaction sequence 2]
1. IMP => Xanthosine 5'-phosphate. IMP + NAD+ + H2O <=> Xanthosine 5'-phosphate + NADH + H+ (R01130, EC 1.1.1.205). Catalysed by IMP dehydrogenase: C7S20_00905.
2. Xanthosine 5'-phosphate => GMP. ATP + Xanthosine 5'-phosphate + Ammonia <=> AMP + Diphosphate + GMP (R01230, EC 6.3.5.2). Catalysed by GMP synthase (glutamine-hydrolysing): C7S20_11755. Alternatively: ATP + Xanthosine 5'-phosphate + L-Glutamine + H2O <=> AMP + Diphosphate + GMP + L-Glutamate (R01231, EC 6.3.5.2). Catalysed by GMP synthase (glutamine-hydrolysing): C7S20_11755.
3. GMP <=> GDP. ATP + GMP <=> ADP + GDP (R00332, EC 2.7.4.8). Catalysed by guanylate kinase: C7S20_04945.
4. GDP <=> GTP. ATP + GDP <=> ADP + GTP (R00330, EC 2.7.4.6). Catalysed by nucleoside-diphosphate kinase: C7S20_12080.

[Reaction sequence 3]
1. IMP => N6-(1,2-Dicarboxyethyl)-AMP. GTP + IMP + L-Aspartate <=> GDP + Orthophosphate + N6-(1,2-Dicarboxyethyl)-AMP (R01135, EC 6.3.4.4). Catalysed by adenylosuccinate synthase: C7S20_12020.
2. N6-(1,2-Dicarboxyethyl)-AMP => AMP. N6-(1,2-Dicarboxyethyl)-AMP <=> Fumarate + AMP (R01083, EC 4.3.2.2). Catalysed by adenylosuccinate lyase: C7S20_16035.
3. AMP <=> ADP. ATP + AMP <=> 2 ADP (R00127, EC 2.7.4.3). Catalysed by adenylate kinase: C7S20_02240.
4. ADP <=> ATP. ATP + NDP <=> ADP + Nucleoside triphosphate (R00331, EC 2.7.4.6). Catalysed by nucleoside-diphosphate kinase: C7S20_12080.

[Reaction sequence 4]
1. ADP => dADP. dADP + Thioredoxin disulfide + H2O <=> Thioredoxin + ADP (R02017, EC 1.17.4.1). Catalysed by ribonucleoside-diphosphate reductase alpha chain: C7S20_04735, C7S20_17990; ribonucleoside-diphosphate reductase beta chain: C7S20_04730.
2. dADP <=> dATP. ATP + dADP <=> ADP + dATP (R01137, EC 2.7.4.6). Catalysed by nucleoside-diphosphate kinase: C7S20_12080.
3. New starting compound: GDP => dGDP. dGDP + Thioredoxin disulfide + H2O <=> GDP + Thioredoxin (R02019, EC 1.17.4.1). Catalysed by ribonucleoside-diphosphate reductase alpha chain: C7S20_04735, C7S20_17990; ribonucleoside-diphosphate reductase beta chain: C7S20_04730.
4. dGDP <=> dGTP. ATP + dGDP <=> ADP + dGTP (R01857, EC 2.7.4.6). Catalysed by nucleoside-diphosphate kinase: C7S20_12080.
5. New starting compound: CDP => dCDP. dCDP + Thioredoxin disulfide + H2O <=> Thioredoxin + CDP (R02024, EC 1.17.4.1). Catalysed by ribonucleoside-diphosphate reductase alpha chain: C7S20_04735, C7S20_17990; ribonucleoside-diphosphate reductase beta chain: C7S20_04730.
6. dCDP => dCTP. ATP + dCDP <=> ADP + dCTP (R02326, EC 2.7.4.6). Catalysed by nucleoside-diphosphate kinase: C7S20_12080.
7. New starting compound: UDP => dUDP. dUDP + Thioredoxin disulfide + H2O <=> Thioredoxin + UDP (R02018, EC 1.17.4.1). Catalysed by ribonucleoside-diphosphate reductase alpha chain: C7S20_04735, C7S20_17990; ribonucleoside-diphosphate reductase beta chain: C7S20_04730.
8. dUDP => dUTP. ATP + dUDP <=> ADP + dUTP (R02331, EC 2.7.4.6). Catalysed by nucleoside-diphosphate kinase: C7S20_12080.

[Reaction sequence 5 (genes listed for only part of it)]
1. GMP => Guanosine. GMP + H2O <=> Guanosine + Orthophosphate (R01227, EC 3.1.3.5). Catalysed by 5'-nucleotidase: C7S20_00540; 5'/3'-nucleotidase: C7S20_03030.
2. Guanosine <=> Guanine. Guanosine + Orthophosphate <=> Guanine + alpha-D-Ribose 1-phosphate (R02147, EC 2.4.2.1). Catalysed by purine-nucleoside phosphorylase: C7S20_03955; purine-nucleoside phosphorylase: deoD (C7S20_03295).
3. Guanine => Xanthine. Guanine + H2O <=> Xanthine + Ammonia (R01676, EC 3.5.4.3). Catalysed by guanine deaminase: C7S20_14415.
4. Xanthine => Urate. Reaction R02103 or R02107. No gene is listed for this step.

[Further reactions]
- IMP => Inosine. IMP + H2O <=> Inosine + Orthophosphate (R01126, EC 3.1.3.5). Catalysed by 5'-nucleotidase: C7S20_00540; 5'/3'-nucleotidase: C7S20_03030.
- AMP => Adenosine. AMP + H2O <=> Adenosine + Orthophosphate (R00183, EC 3.1.3.5). Catalysed by 5'-nucleotidase: C7S20_00540; 5'/3'-nucleotidase: C7S20_03030.
- Inosine <=> Hypoxanthine. Inosine + Orthophosphate <=> Hypoxanthine + alpha-D-Ribose 1-phosphate (R01863, EC 2.4.2.1). Catalysed by purine-nucleoside phosphorylase: C7S20_03955; purine-nucleoside phosphorylase: deoD.
- D-Ribose 5-phosphate => 5-Phospho-alpha-D-ribose 1-diphosphate. ATP + D-Ribose 5-phosphate <=> AMP + 5-Phospho-alpha-D-ribose 1-diphosphate (R01049, EC 2.7.6.1). Catalysed by ribose-phosphate pyrophosphokinase: C7S20_04435, C7S20_15630.
- 1-(5'-Phosphoribosyl)-5-amino-4-imidazolecarboxamide <=> 5-Amino-4-imidazolecarboxyamide. 1-(5'-Phosphoribosyl)-5-amino-4-imidazolecarboxamide + Diphosphate <=> 5-Amino-4-imidazolecarboxyamide + 5-Phospho-alpha-D-ribose 1-diphosphate (R04378, EC 2.4.2.7). Catalysed by adenine phosphoribosyltransferase: C7S20_10610.
- Adenine <=> Deoxyadenosine. Deoxyadenosine + Orthophosphate <=> Adenine + 2-Deoxy-D-ribose 1-phosphate (R02557, EC 2.4.2.1). Catalysed by purine-nucleoside phosphorylase: C7S20_03955; purine-nucleoside phosphorylase: deoD.
- Deoxyadenosine => dAMP. ATP + Deoxyadenosine <=> ADP + dAMP (R02089, EC 2.7.1.76). Catalysed by deoxyadenosine/deoxycytidine kinase: C7S20_09430.
- dAMP <=> dADP. ATP + dAMP <=> ADP + dADP (R01547, EC 2.7.4.3). Catalysed by adenylate kinase: C7S20_02240.
- dAMP <=> Deoxyadenosine. dAMP + H2O <=> Deoxyadenosine + Orthophosphate (R02088, EC 3.1.3.5). Catalysed by 5'-nucleotidase: C7S20_00540; 5'/3'-nucleotidase: C7S20_03030.
- Deoxyinosine <=> Hypoxanthine. Deoxyinosine + Orthophosphate <=> Hypoxanthine + 2-Deoxy-D-ribose 1-phosphate (R02748, EC 2.4.2.1). Catalysed by purine-nucleoside phosphorylase: C7S20_03955; purine-nucleoside phosphorylase: deoD.
- AMP <=> Adenine. AMP + Diphosphate <=> Adenine + 5-Phospho-alpha-D-ribose 1-diphosphate (R00190, EC 2.4.2.7). Catalysed by adenine phosphoribosyltransferase: C7S20_10610.
- Adenosine <=> Adenine. Adenosine + Orthophosphate <=> Adenine + alpha-D-Ribose 1-phosphate (R01561, EC 2.4.2.1). Catalysed by purine-nucleoside phosphorylase: C7S20_03955; purine-nucleoside phosphorylase: deoD.
- Xanthosine 5'-phosphate => Xanthosine. Xanthosine 5'-phosphate + H2O <=> Xanthosine + Orthophosphate (R02719, EC 3.1.3.5). Catalysed by 5'-nucleotidase: C7S20_00540; 5'/3'-nucleotidase: C7S20_03030.
- Xanthosine <=> Xanthine. Xanthosine + Orthophosphate <=> Xanthine + alpha-D-Ribose 1-phosphate (R02297, EC 2.4.2.1). Catalysed by purine-nucleoside phosphorylase: C7S20_03955; purine-nucleoside phosphorylase: deoD.
- ATP => 3',5'-Cyclic AMP. ATP <=> 3',5'-Cyclic AMP + Diphosphate (R00089, EC 4.6.1.1). Catalysed by adenylate cyclase: C7S20_07670, C7S20_09040.
- dGTP => dGMP. dGTP + H2O <=> dGMP + Diphosphate (R01855, EC 3.6.1.-). Catalysed by XTP/dITP diphosphohydrolase: C7S20_16005.
- dGMP <=> Deoxyguanosine. dGMP + H2O <=> Deoxyguanosine + Orthophosphate (R01968, EC 3.1.3.5). Catalysed by 5'-nucleotidase: C7S20_00540; 5'/3'-nucleotidase: C7S20_03030.
- dGMP <=> dGDP. ATP + dGMP <=> ADP + dGDP (R02090, EC 2.7.4.8). Catalysed by guanylate kinase: C7S20_04945.
- N6-Succino-2-amino-2'-deoxyadenylate => dZMP. N6-Succino-2-amino-2'-deoxyadenylate <=> dZMP + Fumarate (R12851, EC 4.3.2.2). Catalysed by adenylosuccinate lyase: C7S20_16035.
- dZMP => dZDP. dZMP + ATP <=> dZDP + ADP (R12852, EC 2.7.4.8). Catalysed by guanylate kinase: C7S20_04945.
- dZDP => dZTP. dZDP + ATP <=> dZTP + ADP (R12853, EC 2.7.4.6). Catalysed by nucleoside-diphosphate kinase: C7S20_12080.
- Deoxyguanosine <=> Guanine. Deoxyguanosine + Orthophosphate <=> Guanine + 2-Deoxy-D-ribose 1-phosphate (R01969, EC 2.4.2.1). Catalysed by purine-nucleoside phosphorylase: C7S20_03955; purine-nucleoside phosphorylase: deoD.
- dGTP => Deoxyguanosine. dGTP + H2O <=> Deoxyguanosine + Triphosphate (R01856, EC 3.1.5.1). Catalysed by dGTPase: C7S20_04740.
- GTP => Guanosine 3'-diphosphate 5'-triphosphate. ATP + GTP <=> AMP + Guanosine 3'-diphosphate 5'-triphosphate (R00429, EC 2.7.6.5). Catalysed by GTP diphosphokinase / guanosine-3',5'-bis(diphosphate) 3'-diphosphatase: C7S20_12030.
- Guanosine 3'-diphosphate 5'-triphosphate <=> Guanosine 3',5'-bis(diphosphate). Guanosine 3'-diphosphate 5'-triphosphate + H2O <=> Guanosine 3',5'-bis(diphosphate) + Orthophosphate (R03409, EC 3.6.1.11, 3.6.1.40). Catalysed by exopolyphosphatase / guanosine-5'-triphosphate,3'-diphosphate pyrophosphatase: C7S20_04430, C7S20_13195.
- Guanosine 3',5'-bis(diphosphate) <=> GDP. Guanosine 3',5'-bis(diphosphate) + H2O <=> GDP + Diphosphate (R00336, EC 3.1.7.2). Catalysed by GTP diphosphokinase / guanosine-3',5'-bis(diphosphate) 3'-diphosphatase: C7S20_12030.
- GTP => 3',5'-Cyclic GMP. GTP <=> 3',5'-Cyclic GMP + Diphosphate (R00434, EC 4.6.1.1). Catalysed by adenylate cyclase: C7S20_07670, C7S20_09040.
- IDP <=> ITP. ATP + IDP <=> ADP + ITP (R00722, EC 2.7.4.6). Catalysed by nucleoside-diphosphate kinase: C7S20_12080.
- ITP => IMP. ITP + H2O <=> IMP + Diphosphate (R00720, EC 3.6.1.66). Catalysed by XTP/dITP diphosphohydrolase: C7S20_16005.
- alpha-D-Ribose 1-phosphate <=> D-Ribose 5-phosphate (R01057, EC 5.4.2.2). Catalysed by phosphoglucomutase: C7S20_16190.
- XTP => Xanthosine 5'-phosphate. XTP + H2O <=> Xanthosine 5'-phosphate + Diphosphate (R02720, EC 3.6.1.66). Catalysed by XTP/dITP diphosphohydrolase: C7S20_16005.
- dIDP <=> dITP. ATP + dIDP <=> ADP + dITP (R03530, EC 2.7.4.6). Catalysed by nucleoside-diphosphate kinase: C7S20_12080.
- dITP => 2'-Deoxyinosine 5'-phosphate. dITP + H2O <=> 2'-Deoxyinosine 5'-phosphate + Diphosphate (R03531, EC 3.6.1.66). Catalysed by XTP/dITP diphosphohydrolase: C7S20_16005.
- 3'-AMP => Adenosine. 3'-AMP + H2O <=> Adenosine + Orthophosphate (R01562, EC 3.1.3.6). Catalysed by 5'/3'-nucleotidase: C7S20_03030.
- Guanosine 3'-phosphate => Guanosine. Guanosine 3'-phosphate + H2O <=> Guanosine + Orthophosphate (R02148, EC 3.1.3.6). Catalysed by 5'/3'-nucleotidase: C7S20_03030.
- Sulfate => Adenylyl sulfate. ATP + Sulfate <=> Diphosphate + Adenylyl sulfate (R00529, EC 2.7.7.4). Catalysed by sulfate adenylyltransferase subunit 1: C7S20_17485; sulfate adenylyltransferase subunit 2: C7S20_17495.
- Adenylyl sulfate => 3'-Phosphoadenylyl sulfate. ATP + Adenylyl sulfate <=> ADP + 3'-Phosphoadenylyl sulfate (R00509, EC 2.7.1.25). Catalysed by adenylylsulfate kinase: cysC (C7S20_17500).

[Compounds on the reference map, across all species]
ATP; ADP; CO2; Ammonia; AMP; GDP; Glycine; DNA; GTP; RNA; Glyoxylate; 3'-Phosphoadenylyl sulfate; Adenosine 3',5'-bisphosphate; Sulfate; L-Glutamine; ITP; Urea; IDP; D-Ribose 5-phosphate; 5-Phospho-alpha-D-ribose 1-diphosphate; IMP; dATP; GMP; Adenine; Carbamoyl phosphate; dADP; Oxalate; Adenosine; Adenylyl sulfate; Guanine; Hypoxanthine; dGTP; HCO3-; Inosine; ADP-ribose; Deoxyguanosine; dAMP; dGDP; dGMP; Urate; Xanthine; Guanosine; Allantoate; Deoxyadenosine; 3',5'-Cyclic AMP; (S)-Ureidoglycolate; alpha-D-Ribose 1-phosphate; Xanthosine 5'-phosphate; XTP; Oxalureate; 3',5'-Cyclic GMP; Guanosine 3',5'-bis(diphosphate); P1,P4-Bis(5'-adenosyl)tetraphosphate; P1,P4-Bis(5'-guanosyl) tetraphosphate; dIDP; dITP; 3'-AMP; Oxamate; Xanthosine; (S)-Ureidoglycine; (R)(-)-Allantoin; (S)-Allantoin; 2',3'-Cyclic AMP; N-Formiminoglycine; 5-Phosphoribosylamine; Aminoimidazole ribotide; Adenosine tetraphosphate; Inosine 5'-tetraphosphate; N6-(1,2-Dicarboxyethyl)-AMP; 5'-Phosphoribosylglycinamide; 5-Amino-4-imidazolecarboxyamide; 5'-Phosphoribosyl-N-formylglycinamide; P1,P4-Bis(5'-xanthosyl) tetraphosphate; Guanosine 3'-diphosphate 5'-triphosphate; 2-(Formamido)-N1-(5'-phosphoribosyl)acetamidine; 1-(5'-Phosphoribosyl)-5-amino-4-imidazolecarboxamide; 1-(5'-Phosphoribosyl)-5-formamido-4-imidazolecarboxamide; 1-(5-Phospho-D-ribosyl)-5-amino-4-imidazolecarboxylate; 1-(5'-Phosphoribosyl)-5-amino-4-(N-succinocarboxamide)-imidazole; 5-Aminoimidazole; Deoxyinosine; Urate-3-ribonucleoside; 5-Ureido-4-imidazole carboxylate; 5-Amino-4-imidazole carboxylate; Acetyl adenylate; Guanosine 3'-phosphate; 2',3'-Cyclic GMP; Imidazolone; 2'-Deoxyinosine 5'-phosphate; P1,P3-Bis(5'-adenosyl) triphosphate; 5'-Benzoylphosphoadenosine; 5'-Butyrylphosphoinosine; 5-Hydroxyisourate; 5-Hydroxy-2-oxo-4-ureido-2,5-dihydro-1H-imidazole-5-carboxylate; 5-Carboxyamino-1-(5-phospho-D-ribosyl)imidazole; N6-Succino-2-amino-2'-deoxyadenylate; dZMP; dZDP; dZTP; 8-Hydroxyadenine; 2,8-Dihydroxyadenine

This pathway is Purine metabolism - Christiangramia fulva.
KEGG pathway grs00230
Class: Metabolism > Nucleotide metabolism

[Modules complete in this genome]
- De novo purine biosynthesis, PRPP + glutamine => IMP (M00048)
- Adenine ribonucleotide biosynthesis, IMP => ADP,ATP (M00049)
- Guanine ribonucleotide biosynthesis, IMP => GDP,GTP (M00050)
- Deoxyribonucleotide biosynthesis, ADP/GDP/CDP/UDP => dATP/dGTP/dCTP/dUTP (M00053)
- PRPP biosynthesis, ribose-5P => PRPP (M00005)

[Related pathways]
- Pentose phosphate pathway; Arginine biosynthesis; Alanine, aspartate and glutamate metabolism; Glycine, serine and threonine metabolism; Histidine metabolism; Glyoxylate and dicarboxylate metabolism; Thiamine metabolism; Riboflavin metabolism; Folate biosynthesis
